DTDP-L-rhamnose biosynthesis in Comamonas kerstersii

Class: Carbohydrate biosynthesis. Proteins placed by automatic annotation (unreviewed entries).

Member: dTDP-4-dehydrorhamnose 3,5-epimerase (EC 5.1.3.13). Genes: AS359_04870 (A0A0W7Z8H3)
  dTDP-4-dehydro-6-deoxy-alpha-D-glucose = dTDP-4-dehydro-beta-L-rhamnose [RHEA:16969]
Member: dTDP-4-dehydrorhamnose reductase (EC 1.1.1.133). Genes: AS359_04880 (A0A0W7Z8Q0)
  dTDP-beta-L-rhamnose + NADP(+) = dTDP-4-dehydro-beta-L-rhamnose + NADPH + H(+) [RHEA:21796]
